Organism: Bifidobacterium anseris. Proteins placed by automatic annotation (unreviewed entries).

Member: thymidylate synthase (EC 2.1.1.45). Genes: thyA (CGZ88_1523, A0A2N5IYJ9)
  dUMP + (6R)-5,10-methylene-5,6,7,8-tetrahydrofolate = 7,8-dihydrofolate + dTMP [RHEA:12104]

Pathway: dTTP biosynthesis (pyrimidine metabolism) in Bifidobacterium anseris.
